Organism: Arabidopsis thaliana
Source: MapMan bin assignment (MapMan store resource 532)

Genes assigned to this bin (4):
AT1G11820, AT1G66250, AT2G01630, AT3G13560

MapMan bin: Cell wall organisation > callose > regulatory beta-1,3 glucanase (pdBG)
Identifier: 21.7.2
Parent bin: Cell wall organisation > callose
